MapMan bin: Amino acid metabolism > degradation > aromatic amino acid > tyrosine > homogentisate dioxygenase
Species: Chondrus crispus
Database: MapMan bin assignment (Mercator4 X4, Ensembl Plants 39)
Identifier: 4.2.8.3.1
Parent bin: Amino acid metabolism > degradation > aromatic amino acid > tyrosine

Genes assigned to this bin (1):
- CHC_T00008952001 (homogentisate 1,2-dioxygenase)
